Gluconeogenesis in Ilyobacter polytropus DSM 2926

Class: Carbohydrate biosynthesis. Proteins placed by automatic annotation (unreviewed entries).

Member: fructose-bisphosphatase (EC 3.1.3.11). Genes: fbp (Ilyop_0832, E3H7N6)
  beta-D-fructose 1,6-bisphosphate + H2O = beta-D-fructose 6-phosphate + phosphate [RHEA:11064]
Member: glucose-6-phosphate isomerase (EC 5.3.1.9). Genes: pgi (Ilyop_1895, E3HAD6)
  alpha-D-glucose 6-phosphate = beta-D-fructose 6-phosphate [RHEA:11816]
Member: triose-phosphate isomerase (EC 5.3.1.1). Genes: tpiA (Ilyop_1517, E3H866)
  D-glyceraldehyde 3-phosphate = dihydroxyacetone phosphate [RHEA:18585]
Member: phosphoenolpyruvate carboxykinase (ATP) (EC 4.1.1.49). Genes: Ilyop_1571 (E3H8T6)
  oxaloacetate + ATP = phosphoenolpyruvate + ADP + CO2 [RHEA:18617]
Member: pyruvate carboxylase (EC 6.4.1.1). Genes: Ilyop_2503 (E3HDS6)
  hydrogencarbonate + pyruvate + ATP = oxaloacetate + ADP + phosphate + H(+) [RHEA:20844]
